A KEGG organism pathway
Organism: Thermatribacter velox (Prokaryotes > Bacteria > Atribacterota > Thermatribacter)
Projected from a reference pathway through KEGG orthologs, so not all of it need apply to this organism.
Only part of this genome's gene assignments is listed here.

Reactions
* Primary alcohol <=> Aldehyde. Primary alcohol + NAD+ <=> Aldehyde + NADH + H+ (R00623, EC 1.1.1.1). Catalysed by alcohol dehydrogenase, propanol-preferring: QBE54_10320.

The pathway described above: Fatty acid degradation - Thermatribacter velox
KEGG pathway tvx00071
Class: Metabolism > Lipid metabolism
